Urea degradation in Neptunomonas concharum

Class: Nitrogen metabolism. Proteins placed by automatic annotation (unreviewed entries).

Sub-pathway: CO(2) and NH(3) from urea (urease route)
Step 1 of 1: urease (EC 3.5.1.5). Genes: ureA (F0U83_02040, A0A5P1R7G1), ureB (F0U83_02045, A0A5P1R8C6), ureC (F0U83_02050, A0A5P1R8G7)
  urea + 2 H2O + H(+) = hydrogencarbonate + 2 NH4(+) [RHEA:20557]
